# Quorum sensing - Methylocaldum marinum
KEGG pathway mmai02024
Organism: Methylocaldum marinum (Prokaryotes > Bacteria > other Gammaproteobacteria > Methylocaldum)
Projected from a reference pathway through KEGG orthologs, so not all of it need apply to this organism.
Class: Cellular Processes > Cellular community - prokaryotes

Genes:
- sS8_0501: phospholipase C [K01114; EC 3.1.4.3]
- sS8_2914: 3-deoxy-7-phosphoheptulonate synthase [K01626; EC 2.5.1.54]
- sS8_2458: anthranilate synthase component I [K01657; EC 4.1.3.27]
- sS8_2457: anthranilate synthase component II [K01658; EC 4.1.3.27]
- sS8_0749: AMP-dependent synthetase and ligase [K01897; EC 6.2.1.3]
- sS8_3185: acyltransferase [K01897; EC 6.2.1.3]
- sS8_4020: AMP-dependent synthetase and ligase [K01897; EC 6.2.1.3]
- sS8_4056: acyl-CoA synthetase (AMP-forming)/AMP-acid ligase II [K01897; EC 6.2.1.3]
- sS8_5623: long-chain fatty acid CoA ligase [K01897; EC 6.2.1.3]
- sS8_1933: branched-chain amino acid transport system substrate-binding protein [K01999]
- sS8_4969: peptide/nickel transport system ATP-binding protein [K02031, K02032]
- sS8_4967: peptide/nickel transport system permease protein [K02033]
- sS8_4968: peptide/nickel transport system permease protein [K02034]
- sS8_4966: peptide/nickel transport system substrate-binding protein [K02035]
- sS8_4653: preprotein translocase subunit SecA [K03070; EC 7.4.2.8]
- sS8_4662: preprotein translocase subunit SecB [K03071]
- sS8_3298: preprotein translocase subunit SecE [K03073]
- sS8_1781: preprotein translocase subunit SecG [K03075]
- sS8_1812: signal recognition particle subunit SRP54 [K03106; EC 3.6.5.4]
- sS8_4571: fused signal recognition particle receptor [K03110]
- sS8_1778: preprotein translocase subunit YajC [K03210]
- sS8_3755: YidC/Oxa1 family membrane protein insertase [K03217]
- sS8_2053: host factor-I protein [K03666]
- sS8_4779: two-component system, NtrC family, response regulator GlrR [K07715]
- sS8_1155: Fur family transcriptional regulator, zinc uptake regulator [K09823]
- sS8_0135: diaminohydroxyphosphoribosylaminopyrimidine deaminase / 5-amino-6-(5-phosphoribosylamino)uracil reductase [K11752; EC 3.5.4.26, 1.1.1.193]
- sS8_5495: large repetitive protein [K20276]
